L-tryptophan biosynthesis in Corchorus capsularis

Class: Amino-acid biosynthesis. Proteins placed by automatic annotation (unreviewed entries).

Sub-pathway: L-tryptophan from chorismate
Step 4 of 5: indole-3-glycerol-phosphate synthase (EC 4.1.1.48). Genes: CCACVL1_03182 (A0A1R3K1U0)
  1-(2-carboxyphenylamino)-1-deoxy-D-ribulose 5-phosphate + H(+) = (1S,2R)-1-C-(indol-3-yl)glycerol 3-phosphate + CO2 + H2O [RHEA:23476]
Step 5 of 5: tryptophan synthase (EC 4.2.1.20). Genes: CCACVL1_15455 (A0A1R3I2E8), CCACVL1_15456 (A0A1R3I2K9), CCACVL1_14429 (A0A1R3I745), CCACVL1_12867 (A0A1R3IDF3)
  (1S,2R)-1-C-(indol-3-yl)glycerol 3-phosphate + L-serine = D-glyceraldehyde 3-phosphate + L-tryptophan + H2O [RHEA:10532]

Not placed at a step:
Other members. Genes: CCACVL1_30642 (A0A1R3FWE8), CCACVL1_10902 (A0A1R3INY3), CCACVL1_08218 (A0A1R3J1Q5)
